Phosphatidylglycerol biosynthesis in Debaryomyces hansenii CBS767

Class: Phospholipid metabolism. Proteins placed by automatic annotation (unreviewed entries).

Sub-pathway: phosphatidylglycerol from CDP-diacylglycerol
Step 1 of 2: CDP-diacylglycerol--glycerol-3-phosphate 1-phosphatidyltransferase (EC 2.7.8.5). Genes: DEHA2G11088g (Q6BIE6)
  a CDP-1,2-diacyl-sn-glycerol + sn-glycerol 3-phosphate = a 1,2-diacyl-sn-glycero-3-phospho-(1'-sn-glycero-3'-phosphate) + CMP + H(+) [RHEA:12593]
